Two-component system - Mixta theicola
KEGG pathway mthi02020
Organism: Mixta theicola (Prokaryotes > Bacteria > Enterobacteria > Mixta)
Derived from the reference map by orthology, which does not show that the pathway is active here.
Class: Environmental Information Processing > Signal transduction

Two-component signal transduction systems enable bacteria to sense, respond, and adapt to changes in their environment or in their intracellular state. Each two-component system consists of a sensor protein-histidine kinase (HK) and a response regulator (RR). In the prototypical two-component pathway, the sensor HK phosphorylates its own conserved His residue in response to a signal(s) in the environment. Subsequently, the phosphoryl group of HK is transferred onto a specific Asp residue on the RR. The activated RR can then effect changes in cellular physiology, often by regulating gene expression. Two-component pathways thus often enable cells to sense and respond to stimuli by inducing changes in transcription.

Interactions and regulation (reference wiring, genes placed by orthology)
Key: -> activation, -| inhibition, => induced expression, =| repressed expression, --- binding, -+- dissociation, ..> indirect effect, -/- lost interaction, ... state change.
Orthophosphate is linked to phoR (relation type not given)
phoR -> phoB (phosphorylation)
phoB => phoA
Nitrate/Nitrite is linked to narX (relation type not given)
narX -> narL_1; narL_2 (phosphorylation)
narL_2 =| frdA; frdB; frdC; frdD
narL_2 => narG/narZ; narH/narY; narJ/narW; narI_1/narI_2; fdnG
narL_1 => fdnG
Magnesium cation is linked to phoQ (relation type not given)
phoQ -> phoP (phosphorylation)
phoP => ail_1/ail_2/ail_3; phoC
Polymyxin B is linked to phoQ (relation type not given)
Potassium cation is linked to envZ (relation type not given)
envZ -> ompR_2 (phosphorylation)
ompR_2 => ompC; ompF
rstB -> rstA (phosphorylation)
cpxA_2 -> cpxR (phosphorylation)
cpxR => degP; mzrA
mzrA -> envZ
D-Glucose is linked to the complex of rcsC + rcsF (relation type not given)
the complex of rcsC + rcsF -> rcsD (phosphorylation)
rcsD -> the complex of rcsA + rcsB_1/rcsB_2/rcsB_4 (phosphorylation)
sdiA -> uvrY
csrA => barA_1
barA_1 -> uvrY (phosphorylation)
Fe3+ is linked to basS (relation type not given)
basS -> basR (phosphorylation)
Copper is linked to cusS (relation type not given)
cusS -> cusR (phosphorylation)
cusR => cusC; cusF; cusB; cusA
baeS -> baeR (phosphorylation)
baeR => mdtD; acrB_1
baeR =| mdtA; mdtB; mdtC
bvgS_1/evgS/bvgS_2 -> bvgA_1/bvgA_3 (phosphorylation)
Potassium cation -> kdpD
kdpD -> kdpE (phosphorylation)
kdpE => kdpA; kdpB; kdpC
Ubiquinone/Menaquinone/2-Demethylmenaquinone -| arcB
arcB -> arcA (phosphorylation)
glnD -> glnB
glnB -> glnL
glnL -> glnG (phosphorylation)
glnG => glnA
Nitrogen is linked to glnL (relation type not given)
pgtC -> pgtB
pgtB -> dctD (phosphorylation)
dctD => pgtP
glrK -> the complex of glrR + rpoN (phosphorylation)
the complex of cheA_1/cheA_2 + aer_1 group (aer_1, aer_2, tsr_1, tsr_2, tsr_3, tar_1, trg_1, trg_3, bdlA_1, trg_2, tsr_4, tsr_5, tar_2) + cheW_1/cheW_2 -> cheY_1/cheY_3; cheB_1/cheB_2; cheV (phosphorylation)
cheB_1/cheB_2 -| aer_1 group (demethylation)
cheR_1/cheR_2 -> aer_1 group (methylation)
Pyruvate -> yehU
yehU -> yehT (phosphorylation)
Pyruvate -> ypdA_1
ypdA_1 -> ypdB (phosphorylation)
ypdB => yhjX
flgM_1/flgM_2 -| fliA_1/fliA_2

Genes
phoR (C7M52_02374): Phosphate regulon sensor protein PhoR [K07636; EC 2.7.13.3]
phoB (C7M52_02375): Phosphate regulon transcriptional regulatory protein PhoB [K07657]
phoA (C7M52_01135): Alkaline phosphatase [K01077; EC 3.1.3.1]
pstS_1 (C7M52_02373): Phosphate-binding protein PstS [K02040]
pstS_2 (C7M52_03566): Phosphate-binding protein PstS [K02040]
phoQ (C7M52_01819): Virulence sensor histidine kinase PhoQ [K07637; EC 2.7.13.3]
phoP (C7M52_01818): Transcriptional regulatory protein PhoP [K07660]
ail_1 (C7M52_01673): Attachment invasion locus protein [K07804]
ail_2 (C7M52_03415): Attachment invasion locus protein [K07804]
ail_3 (C7M52_03819): Attachment invasion locus protein [K07804]
phoC (C7M52_02136): Major phosphate-irrepressible acid phosphatase [K09474; EC 3.1.3.2]
envZ (C7M52_03182): Osmolarity sensor protein EnvZ [K07638; EC 2.7.13.3]
ompR_2 (C7M52_03183): Transcriptional regulatory protein OmpR [K07659]
ompC (C7M52_00801): Outer membrane protein C [K09475]
ompF (C7M52_01983): Outer membrane protein F [K09476]
cpxA_2 (C7M52_03671): Sensor histidine kinase CpxA [K07640; EC 2.7.13.3]
cpxR (C7M52_03672): Transcriptional regulatory protein CpxR [K07662]
mzrA (C7M52_04111): Modulator protein MzrA [K25864]
rstB (C7M52_01391): Sensor protein RstB [K07639; EC 2.7.13.3]
rstA (C7M52_01392): Transcriptional regulatory protein RstA [K07661]
degP (C7M52_02595): Periplasmic serine endoprotease DegP [K04771; EC 3.4.21.107]
baeS (C7M52_00905): Signal transduction histidine-protein kinase BaeS [K07642; EC 2.7.13.3]
baeR (C7M52_00904): Transcriptional regulatory protein BaeR [K07664]
mdtA (C7M52_00909): Multidrug resistance protein MdtA [K07799]
mdtB (C7M52_00908): Multidrug resistance protein MdtB [K07788]
mdtC (C7M52_00907): Multidrug resistance protein MdtC [K07789]
mdtD (C7M52_00906): Putative multidrug resistance protein MdtD [K18326]
acrB_1 (C7M52_00555): Multidrug efflux pump subunit AcrB [K18324]
basS (C7M52_02989): Sensor protein BasS [K07643; EC 2.7.13.3]
basR (C7M52_02988): Transcriptional regulatory protein BasR [K07771]
cusS (C7M52_01435): Sensor kinase CusS [K07644; EC 2.7.13.3]
cusR (C7M52_01434): Transcriptional regulatory protein CusR [K07665]
cusC (C7M52_01433): Cation efflux system protein CusC [K07796]
cusF (C7M52_01432): Cation efflux system protein CusF [K07810]
cusB (C7M52_01431): Cation efflux system protein CusB [K07798]
cusA (C7M52_01430): Cation efflux system protein CusA [K07787]
flhD_1 (C7M52_01142): Flagellar transcriptional regulator FlhD [K02403]
flhD_2 (C7M52_03495): Flagellar transcriptional regulator FlhD [K02403]
flhC_1 (C7M52_01143): Flagellar transcriptional regulator FlhC [K02402]
flhC_2 (C7M52_03494): Flagellar transcriptional regulator FlhC [K02402]
fliC2 (C7M52_01069): Flagellin 2 [K02406]
flaA (C7M52_01070): Flagellin [K02406]
fliC1 (C7M52_03489): Flagellin 1 [K02406]
fliC (C7M52_04012): Flagellin [K02406]
fliA_1 (C7M52_01075): RNA polymerase sigma factor FliA [K02405]
fliA_2 (C7M52_03496): RNA polymerase sigma factor FliA [K02405]
motA_1 (C7M52_01144): Motility protein A [K02556]
motA_2 (C7M52_03493): Motility protein A [K02556]
kdpD (C7M52_03309): Sensor protein KdpD [K07646; EC 2.7.13.3]
kdpE (C7M52_02193): KDP operon transcriptional regulatory protein KdpE [K07667]
kdpA (C7M52_03312): Potassium-transporting ATPase potassium-binding subunit [K01546]
kdpB (C7M52_03311): Potassium-transporting ATPase ATP-binding subunit [K01547; EC 7.2.2.6]
kdpC (C7M52_03310): Potassium-transporting ATPase KdpC subunit [K01548]
torY (C7M52_00878): Cytochrome c-type protein TorY [K03532]
arcB (C7M52_03015): Aerobic respiration control sensor protein ArcB [K07648; EC 2.7.13.3]
arcA (C7M52_02753): Aerobic respiration control protein ArcA [K07773]
C7M52_01493: hypothetical protein [K07793]
C7M52_01494: hypothetical protein [K07794]
dnaA (C7M52_03543): Chromosomal replication initiator protein DnaA [K02313]
ddpX (C7M52_00273): D-alanyl-D-alanine dipeptidase [K08641; EC 3.4.13.22]
pfeA (C7M52_02432): Ferric enterobactin receptor [K19611]
citC (C7M52_02896): [Citrate [pro-3S]-lyase] ligase [K01910; EC 6.2.1.22]
citD (C7M52_02897): Citrate lyase acyl carrier protein [K01646]
citE (C7M52_02898): Citrate lyase subunit beta [K01644; EC 4.1.3.34]
citF (C7M52_02899): Citrate lyase alpha chain [K01643; EC 2.8.3.10]
citX (C7M52_02900): Apo-citrate lyase phosphoribosyl-dephospho-CoA transferase [K05964; EC 2.7.7.61]
citG_2 (C7M52_02901): 2-(5''-triphosphoribosyl)-3'-dephosphocoenzyme-A synthase [K05966; EC 2.4.2.52]
maeA (C7M52_00868): NAD-dependent malic enzyme [K00027; EC 1.1.1.38]
yehU (C7M52_00398): Sensor histidine kinase YehU [K27882; EC 2.7.13.3]
yehT (C7M52_00399): Transcriptional regulatory protein YehT [K27883]
ypdA_1 (C7M52_00623): Sensor histidine kinase YpdA [K27884; EC 2.7.13.3]
ypdB (C7M52_00622): Transcriptional regulatory protein YpdB [K27885]
yhjX (C7M52_00632): putative MFS-type transporter YhjX [K08177]
narL_2 (C7M52_00565): Nitrate/nitrite response regulator protein NarL [K07684]
narX (C7M52_00557): Nitrate/nitrite sensor protein NarX [K07674; EC 2.7.13.3]
narL_1 (C7M52_00556): Nitrate/nitrite response regulator protein NarL [K07685]
narG (C7M52_00567): Respiratory nitrate reductase 1 alpha chain [K00370; EC 1.7.5.1, 1.7.99.-]
narZ (C7M52_01482): Respiratory nitrate reductase 2 alpha chain [K00370; EC 1.7.5.1, 1.7.99.-]
narH (C7M52_00568): Respiratory nitrate reductase 1 beta chain [K00371; EC 1.7.5.1, 1.7.99.-]
narY (C7M52_01483): Respiratory nitrate reductase 2 beta chain [K00371; EC 1.7.5.1, 1.7.99.-]
narI_1 (C7M52_00570): Respiratory nitrate reductase 1 gamma chain [K00374; EC 1.7.5.1, 1.7.99.-]
narI_2 (C7M52_01485): Respiratory nitrate reductase 1 gamma chain [K00374; EC 1.7.5.1, 1.7.99.-]
narJ (C7M52_00569): Nitrate reductase molybdenum cofactor assembly chaperone NarJ [K00373]
narW (C7M52_01484): putative nitrate reductase molybdenum cofactor assembly chaperone NarW [K00373]
fdnG (C7M52_03392): Formate dehydrogenase, nitrate-inducible, major subunit [K08348; EC 1.17.5.3]
frdA (C7M52_04016): Fumarate reductase flavoprotein subunit [K00244; EC 1.3.5.1]
frdB (C7M52_04015): Fumarate reductase iron-sulfur subunit [K00245; EC 1.3.5.1]
frdC (C7M52_04014): Fumarate reductase subunit C [K00246]
frdD (C7M52_04013): Fumarate reductase subunit D [K00247]
rcsF (C7M52_02562): Outer membrane lipoprotein RcsF [K06080]
rcsC (C7M52_00792): Sensor histidine kinase RcsC [K07677; EC 2.7.13.3]
rcsD (C7M52_00794): Phosphotransferase RcsD [K07676; EC 2.7.13.3]
rcsA (C7M52_01038): Transcriptional regulatory protein RcsA [K07781]
rcsB_1 (C7M52_00004): Transcriptional regulatory protein RcsB [K07687]
rcsB_2 (C7M52_00793): Transcriptional regulatory protein RcsB [K07687]
rcsB_4 (C7M52_03558): Transcriptional regulatory protein RcsB [K07687]
barA_1 (C7M52_00310): Signal transduction histidine-protein kinase BarA [K07678; EC 2.7.13.3]
uvrY (C7M52_01933): Response regulator UvrY [K07689]
sdiA (C7M52_01937): Regulatory protein SdiA [K07782]
csrA (C7M52_00345): Carbon storage regulator [K03563]
bvgS_1 (C7M52_00003): Virulence sensor protein BvgS [K07679; EC 2.7.13.3]
evgS (C7M52_02152): Sensor protein EvgS [K07679; EC 2.7.13.3]
bvgS_2 (C7M52_04005): Virulence sensor protein BvgS [K07679; EC 2.7.13.3]
bvgA_1 (C7M52_00137): Virulence factors putative positive transcription regulator BvgA [K07690]
bvgA_3 (C7M52_04006): Virulence factors putative positive transcription regulator BvgA [K07690]
bvgA_2 (C7M52_02151): Virulence factors putative positive transcription regulator BvgA [K07688]
C7M52_00128: hypothetical protein [K27078]
C7M52_00131: hypothetical protein [K27078]
C7M52_00132: hypothetical protein [K27078]
C7M52_00130: hypothetical protein [K07346]
focC (C7M52_00965): Chaperone protein FocC [K07346]
elfD (C7M52_02251): putative fimbrial chaperone protein ElfD [K07346]
lpfB (C7M52_02931): putative fimbrial chaperone LpfB [K07346]
caf1A (C7M52_00129): F1 capsule-anchoring protein [K07347]
yehB (C7M52_00156): Outer membrane usher protein YehB [K07347]
yraJ (C7M52_00963): Outer membrane usher protein YraJ [K07347]
elfC (C7M52_02252): putative outer membrane usher protein ElfC [K07347]
fimD_1 (C7M52_02930): Outer membrane usher protein FimD [K07347]
htrE (C7M52_03550): Outer membrane usher protein HtrE [K07347]
fimD_2 (C7M52_04003): Outer membrane usher protein FimD [K07347]
C7M52_03221: hypothetical protein [K02651]
C7M52_03219: hypothetical protein [K02279]
epsD (C7M52_03218): Type II secretion system protein D [K02280]
C7M52_03216: hypothetical protein [K02282]
C7M52_03215: Putative conjugal transfer protein [K02283; EC 7.4.2.8]
C7M52_03214: hypothetical protein [K12510]
C7M52_03213: hypothetical protein [K12511]
glnD (C7M52_02591): Bifunctional uridylyltransferase/uridylyl-removing enzyme [K00990; EC 2.7.7.59]
glnB (C7M52_00483): Nitrogen regulatory protein P-II [K04751]
glnL (C7M52_03613): Nitrogen regulation protein NR(II) [K07708; EC 2.7.13.3]
glnG (C7M52_03612): Nitrogen regulation protein NR(I) [K07712]
glnA (C7M52_03614): Glutamine synthetase [K01915; EC 6.3.1.2]
pgtC (C7M52_03424): Phosphoglycerate transport regulatory protein PgtC [K08478]
pgtB (C7M52_03423): Phosphoglycerate transport system sensor protein PgtB [K08475; EC 2.7.13.3]
dctD (C7M52_03422): C4-dicarboxylate transport transcriptional regulatory protein DctD [K08476]
pgtP (C7M52_03425): Phosphoglycerate transporter protein [K11382]
dctA (C7M52_03349): Aerobic C4-dicarboxylate transport protein [K11103]
rpoN (C7M52_03009): RNA polymerase sigma-54 factor [K03092]
glrK (C7M52_00480): Sensor histidine kinase GlrK [K07711; EC 2.7.13.3]
glrR (C7M52_00482): Transcriptional regulatory protein GlrR [K07715]
cheR_1 (C7M52_01152): Chemotaxis protein methyltransferase [K00575; EC 2.1.1.80]
cheR_2 (C7M52_03479): Chemotaxis protein methyltransferase [K00575; EC 2.1.1.80]
bdlA_1 (C7M52_00149): Biofilm dispersion protein BdlA [K03406]
trg_2 (C7M52_01405): Methyl-accepting chemotaxis protein III [K03406]
tsr_4 (C7M52_02094): Methyl-accepting chemotaxis protein I [K03406]
tsr_5 (C7M52_02607): Methyl-accepting chemotaxis protein I [K03406]
tar_2 (C7M52_04047): Methyl-accepting chemotaxis protein II [K03406]
tsr_1 (C7M52_01149): Methyl-accepting chemotaxis protein I [K05874]
tsr_2 (C7M52_01150): Methyl-accepting chemotaxis protein I [K05874]
tsr_3 (C7M52_01151): Methyl-accepting chemotaxis protein I [K05874]
tar_1 (C7M52_03497): Methyl-accepting chemotaxis protein II [K05874]
trg_1 (C7M52_01037): Methyl-accepting chemotaxis protein III [K05876]
trg_3 (C7M52_03924): Methyl-accepting chemotaxis protein III [K05876]
aer_1 (C7M52_02821): Aerotaxis receptor [K03776]
aer_2 (C7M52_03944): Aerotaxis receptor [K03776]
cheW_1 (C7M52_01147): Chemotaxis protein CheW [K03408]
cheW_2 (C7M52_03490): Chemotaxis protein CheW [K03408]
cheA_1 (C7M52_01146): Chemotaxis protein CheA [K03407; EC 2.7.13.3]
cheA_2 (C7M52_03491): Chemotaxis protein CheA [K03407; EC 2.7.13.3]
cheY_1 (C7M52_01154): Chemotaxis protein CheY [K03413]
cheY_3 (C7M52_03481): Chemotaxis protein CheY [K03413]
cheB_1 (C7M52_01153): Chemotaxis response regulator protein-glutamate methylesterase [K03412; EC 3.1.1.61, 3.5.1.44]
cheB_2 (C7M52_03480): Chemotaxis response regulator protein-glutamate methylesterase [K03412; EC 3.1.1.61, 3.5.1.44]
cheV (C7M52_01346): Chemotaxis protein CheV [K03415]
C7M52_00124: Solute-binding protein [K11688]
siaQ (C7M52_00123): Sialic acid TRAP transporter small permease protein SiaQ [K11689]
dctM (C7M52_00122): C4-dicarboxylate TRAP transporter large permease protein DctM [K11690]
glnQ_2 (C7M52_02225): Glutamine transport ATP-binding protein GlnQ [K10004; EC 7.4.2.1]
gltK (C7M52_02224): Glutamate/aspartate import permease protein GltK [K10002]
glnM_1 (C7M52_02223): putative glutamine ABC transporter permease protein GlnM [K10003]
gltI (C7M52_02222): Glutamate/aspartate import solute-binding protein [K10001]
crp (C7M52_03152): cAMP-activated global transcriptional regulator CRP [K10914]
paaF (C7M52_01338): 2,3-dehydroadipyl-CoA hydratase [K13816]
glsA2 (C7M52_01508): Glutaminase 2 [K01425; EC 3.5.1.2]
cydA_1 (C7M52_01621): Cytochrome bd-I ubiquinol oxidase subunit 1 [K00425; EC 7.1.1.7]
cydA_2 (C7M52_01644): Cytochrome bd-I ubiquinol oxidase subunit 1 [K00425; EC 7.1.1.7]
cydA_3 (C7M52_02172): Cytochrome bd-I ubiquinol oxidase subunit 1 [K00425; EC 7.1.1.7]
appB (C7M52_01622): Cytochrome bd-II ubiquinol oxidase subunit 2 [K00426; EC 7.1.1.7]
cydB_1 (C7M52_01645): Cytochrome bd-I ubiquinol oxidase subunit 2 [K00426; EC 7.1.1.7]
cydB_2 (C7M52_02171): Cytochrome bd-I ubiquinol oxidase subunit 2 [K00426; EC 7.1.1.7]
cydX (C7M52_02170): Cytochrome bd-I ubiquinol oxidase subunit X [K00424; EC 7.1.1.7]
tolC_1 (C7M52_00105): Outer membrane protein TolC [K12340]
tolC_3 (C7M52_03557): Outer membrane protein TolC [K12340]
C7M52_00918: hypothetical protein [K01991]
wzb (C7M52_00919): Low molecular weight protein-tyrosine-phosphatase Wzb [K25307; EC 3.1.3.48]
wzc (C7M52_00920): Tyrosine-protein kinase wzc [K16692; EC 2.7.10.3]
wecB (C7M52_03783): UDP-N-acetylglucosamine 2-epimerase [K01791; EC 5.1.3.14]
wecC (C7M52_03784): UDP-N-acetyl-D-mannosamine dehydrogenase [K02472; EC 1.1.1.336]
pemA (C7M52_00757): Pectinesterase A [K01051; EC 3.1.1.11]
anoI (C7M52_01936): Acyl-homoserine-lactone synthase [K13061; EC 2.3.1.184]
flgM_1 (C7M52_01886): Negative regulator of flagellin synthesis [K02398]
flgM_2 (C7M52_03510): Negative regulator of flagellin synthesis [K02398]

Compounds on the reference map, across all species
Oxygen; Orthophosphate; Pyruvate; L-Glutamate; D-Glucose; Manganese; Oxaloacetate; Zinc cation; Succinate; L-Aspartate; L-Glutamine; Copper; Nitrite; D-Glucose 6-phosphate; Fumarate; (S)-Malate; Citrate; Acetoacetate; CO; Potassium cation; Nitrate; Hydrogen; Nickel; Magnesium cation; Ubiquinone; Nitric oxide; L-Noradrenaline; Nitrogen; L-Adrenaline; Menaquinone; L-Fucose; Trimethylamine N-oxide; Bacitracin; Tetrathionate; (3R)-3-Hydroxydodecanoyl-[acyl-carrier protein]; 2-Demethylmenaquinone; Fe-enterobactin; Vancomycin; Lead; Polymyxin B; N-(3-(S)-Hydroxybutyryl)homoserine lactone; 3-Hydroxy-palmitic acid methyl ester; Ramoplanin A2; Colistin sulfate; Fe3+; AI-2; 3',5'-Cyclic diGMP; CAI-1; 12-Methyltetradecanoic acid; cis-11-Methyl-2-dodecenoic acid; AIP-1; CSP; AIP-2; AIP-3; AIP-4; AgrD1 peptide

Related pathways
Oxidative phosphorylation; Peptidoglycan biosynthesis; Nitrogen metabolism; Bacterial chemotaxis; Flagellar assembly; Bacterial secretion system
